# Redox homeostasis > thiol-based redox regulation

Organism: Lotus japonicus
Source: MapMan bin assignment (PLAZA 5.0)

Redox homeostasis > thiol-based redox regulation > thioredoxin reductase activities (5):
- Lj2g0002318
- Lj2g0020776
- Lj2g0024232
- Lj5g0024774
- LjContig00247g0007286

Redox homeostasis > thiol-based redox regulation > peroxiredoxin activities (7):
- Lj1g0014032
- Lj1g0019128
- Lj2g0015698
- Lj4g0020079
- Lj4g0025954
- Lj5g0012215
- Lj6g0011312

Redox homeostasis > thiol-based redox regulation > thioredoxin activities (28):
Lj4g0007399, Lj2g0012571, Lj3g0018945, Lj2g0018263, Lj1g0021551, Lj1g0012625, Lj2g0007801, Lj2g0002912, Lj5g0010043, Lj6g0020191, Lj1g0015250, Lj3g0003664, Lj1g0010738, Lj2g0021816, Lj3g0004697, Lj5g0005958, Lj5g0019278, Lj3g0009656, Lj6g0007833, Lj4g0002480, Lj5g0026217, Lj1g0020852, Lj1g0027959, Lj1g0018152, Lj6g0021886,
Lj4g0027483, Lj1g0011666, Lj2g0022342

Redox homeostasis > thiol-based redox regulation > methionine sulfoxide reductase activities (8):
Lj1g0007214, Lj3g0024436, Lj4g0023417, Lj4g0023893, Lj6g0005073, Lj6g0005283, LjContig00272g0020951, LjContig00272g0025013

Identifier: 10.4
Parent bin: Redox homeostasis
Child terms with annotated genes: Redox homeostasis > thiol-based redox regulation > thioredoxin reductase activities (5); Redox homeostasis > thiol-based redox regulation > peroxiredoxin activities (7); Redox homeostasis > thiol-based redox regulation > thioredoxin activities (28); Redox homeostasis > thiol-based redox regulation > methionine sulfoxide reductase activities (8)
